A KEGG organism pathway
Organism: Babesia bovis (Eukaryotes > Protists > Alveolates > Apicomplexans)
Derived from the reference map by orthology, which does not show that the pathway is active here.

## Reactions
- Acetyl-CoA => Acetoacetyl-CoA. 2 Acetyl-CoA <=> CoA + Acetoacetyl-CoA (R00238, EC 2.3.1.9). Catalysed by acetyl-CoA C-acetyltransferase: BBOV_I002980.
- Glycine => L-Serine. 5,10-Methylenetetrahydrofolate + Glycine + H2O <=> Tetrahydrofolate + L-Serine (R00945, EC 2.1.2.1). Catalysed by glycine hydroxymethyltransferase: BBOV_IV005840.
- Glycine => Ammonia. Glycine + Tetrahydrofolate + NAD+ <=> 5,10-Methylenetetrahydrofolate + Ammonia + CO2 + NADH + H+ (R01221, EC 1.4.1.27). Catalysed by dihydrolipoyl dehydrogenase: BBOV_IV007190.
- Acetyl-CoA + Oxaloacetate <=> Citrate. Citrate + CoA <=> Acetyl-CoA + H2O + Oxaloacetate (R00351, EC 2.3.3.1). Catalysed by citrate synthase: BBOV_II006920.
- Citrate <=> cis-Aconitate. Citrate <=> cis-Aconitate + H2O (R01325, EC 4.2.1.3). Catalysed by aconitate hydratase: BBOV_III011790.
- cis-Aconitate <=> Isocitrate. Isocitrate <=> cis-Aconitate + H2O (R01900, EC 4.2.1.3). Catalysed by aconitate hydratase: BBOV_III011790.
- Acetate => Acetyl-CoA. ATP + Acetate + CoA <=> AMP + Diphosphate + Acetyl-CoA (R00235, EC 6.2.1.1). Catalysed by acetyl-CoA synthetase: BBOV_II003630.

Name of this pathway: Glyoxylate and dicarboxylate metabolism - Babesia bovis
KEGG pathway bbo00630
Class: Metabolism > Carbohydrate metabolism
